L-methionine biosynthesis via salvage pathway in Fusobacterium gonidiaformans 3-1-5R

Class: Amino-acid biosynthesis. Proteins placed by automatic annotation (unreviewed entries).

Other members. Genes: mtnN (FSBG_01327, E5BH57)
